EMBL GEMs Pseudorhodobacter psychrotolerans PAMC 27389: Membrane Lipid Metabolism
Organism: Pseudorhodobacter psychrotolerans PAMC 27389
56 reactions and 29 genes.
The model file names no subsystems; reactions are grouped by the subsystem or pathway that their identifiers have in BiGG, VMH, KEGG or MetaCyc, so a group may be only a fragment of its pathway.

1. Acyl-CoA dehydrogenase (butanoyl-CoA), EC 1.3.99.3
   Butanoyl-CoA + FAD <=> Crotonoyl-CoA + FADH2  (cytosol)
   Genes: WP_054004619.1 or WP_054005254.1 or WP_054008128.1 or WP_054009016.1

2. 3-hydroxyacyl-CoA dehydratase (3-hydroxybutanoyl-CoA), EC 4.2.1.55
   (S)-3-Hydroxybutanoyl-CoA <=> Crotonoyl-CoA + H2O  (cytosol)
   Genes: WP_054004783.1 or WP_054005524.1 or WP_054006032.1

3. Acyl-CoA dehydrogenase (hexanoyl-CoA), EC 1.3.99.3
   FAD + Hexanoyl-CoA (n-C6:0CoA) <=> FADH2 + Trans-Hex-2-enoyl-CoA  (cytosol)
   Genes: WP_054004619.1 or WP_054005254.1 or WP_054008128.1 or WP_054009016.1

4. 3-hydroxyacyl-CoA dehydratase (3-hydroxyhexanoyl-CoA), EC 4.2.1.74
   (S)-3-Hydroxyhexanoyl-CoA <=> H2O + Trans-Hex-2-enoyl-CoA  (cytosol)
   Genes: WP_054004783.1 or WP_054005524.1 or WP_054006032.1

5. Acyl-CoA dehydrogenase (octanoyl-CoA), EC 1.3.99.3
   FAD + Octanoyl-CoA (n-C8:0CoA) <=> FADH2 + Trans-Oct-2-enoyl-CoA  (cytosol)
   Genes: WP_054004619.1 or WP_054005254.1 or WP_054009016.1

6. 3-hydroxyacyl-CoA dehydratase (3-hydroxyoctanoyl-CoA), EC 4.2.1.74
   (S)-3-Hydroxyoctanoyl-CoA <=> H2O + Trans-Oct-2-enoyl-CoA  (cytosol)
   Genes: WP_054004783.1 or WP_054005524.1 or WP_054006032.1

7. Acyl-CoA dehydrogenase (dodecanoyl-CoA), EC 1.3.99.3
   Dodecanoyl-CoA (n-C12:0CoA) + FAD => Trans-Dodec-2-enoyl-CoA + FADH2  (cytosol)
   Genes: WP_054004619.1 or WP_054005254.1 or WP_054009016.1

8. 3-hydroxyacyl-CoA dehydratase (3-hydroxydodecanoyl-CoA), EC 4.2.1.74
   (S)-3-Hydroxydodecanoyl-CoA <=> Trans-Dodec-2-enoyl-CoA + H2O  (cytosol)
   Genes: WP_054004783.1 or WP_054005524.1 or WP_054006032.1

9. Acyl-CoA dehydrogenase (tetradecanoyl-CoA), EC 1.3.99.3
   FAD + Tetradecanoyl-CoA (n-C14:0CoA) <=> FADH2 + Trans-Tetradec-2-enoyl-CoA  (cytosol)
   Genes: WP_054004619.1 or WP_054005254.1 or WP_054009016.1

10. 3-cis-2-trans-enoyl-CoA isomerase, EC 5.3.3.8
   Tetradecenoyl-CoA (n-C14:1CoA) <=> Trans-Tetradec-2-enoyl-CoA  (cytosol)
   Genes: WP_054006032.1

11. 3-hydroxyacyl-CoA dehydratase (3-hydroxytetradecanoyl-CoA), EC 4.2.1.74
   (S)-3-Hydroxytetradecanoyl-CoA <=> H2O + Trans-Tetradec-2-enoyl-CoA  (cytosol)
   Genes: WP_054004783.1 or WP_054005524.1 or WP_054006032.1

12. Acyl-CoA dehydrogenase (octadecanoyl-CoA)
   FAD + Stearoyl-CoA (n-C18:0CoA) <=> FADH2 + Trans-Octadec-2-enoyl-CoA  (cytosol)
   Genes: WP_054004619.1 or WP_054005254.1 or WP_054009016.1

13. 3-cis-2-trans-enoyl-CoA isomerase, EC 5.3.3.8
   Octadecenoyl-CoA (n-C18:1CoA) <=> Trans-Octadec-2-enoyl-CoA  (cytosol)
   Genes: WP_054006032.1

14. 3-hydroxyacyl-CoA dehydratase (3-hydroxyoctadecanoyl-CoA), EC 4.2.1.134
   (S)-3-Hydroxyoctadecanoyl-CoA <=> H2O + Trans-Octadec-2-enoyl-CoA  (cytosol)
   Genes: WP_054004783.1 or WP_054006032.1

15. 3-cis-2-trans-enoyl-CoA isomerase, EC 5.3.3.8
   Hexadecenoyl-CoA (n-C16:1CoA) <=> Trans-Hexadec-2-enoyl-CoA  (cytosol)
   Genes: WP_054006032.1

16. Acyl-CoA dehydrogenase (hexadecanoyl-CoA), EC 1.3.99.3
   FAD + Palmitoyl-CoA (n-C16:0CoA) <=> FADH2 + Trans-Hexadec-2-enoyl-CoA  (cytosol)
   Genes: WP_054004619.1 or WP_054005254.1 or WP_054009016.1

17. 3-hydroxyacyl-CoA dehydratase (3-hydroxyhexadecanoyl-CoA), EC 4.2.1.74
   (S)-3-Hydroxyhexadecanoyl-CoA <=> H2O + Trans-Hexadec-2-enoyl-CoA  (cytosol)
   Genes: WP_054004783.1 or WP_054005524.1 or WP_054006032.1

18. Acetyl-CoA C-acetyltransferase, EC 2.3.1.9
   2 Acetyl-CoA <=> Acetoacetyl-CoA + CoA  (cytosol)
   Genes: WP_054006630.1 or WP_054007639.1 or WP_054008542.1 or WP_054008993.1 or WP_054009019.1

19. 3-hydroxyacyl-CoA dehydrogenase (acetoacetyl-CoA), EC 1.1.1.35
   Acetoacetyl-CoA + H+ + NADH <=> (S)-3-Hydroxybutanoyl-CoA + NAD+  (cytosol)
   Genes: WP_054004783.1 or WP_054005256.1 or WP_054008119.1

20. 3-hydroxyacyl-CoA dehydrogenase (acetoacetyl-CoA), EC 1.1.1.35
   (S)-3-Hydroxybutanoyl-CoA + NAD+ => Acetoacetyl-CoA + H+ + NADH  (cytosol)
   Genes: WP_054004783.1

21. Acetyl-CoA C-acyltransferase (butanoyl-CoA) (r), EC 2.3.1.9
   Acetyl-CoA + Butanoyl-CoA <=> 3-Oxohexanoyl-CoA + CoA  (cytosol)
   Genes: WP_054007639.1 or WP_054009019.1

22. 3-hydroxyacyl-CoA dehydrogenase (3-oxohexanoyl-CoA), EC 1.1.1.35
   3-Oxohexanoyl-CoA + H+ + NADH <=> (S)-3-Hydroxyhexanoyl-CoA + NAD+  (cytosol)
   Genes: WP_054004783.1 or WP_054005256.1 or WP_054008119.1

23. 3-hydroxyacyl-CoA dehydrogenase (3-oxohexanoyl-CoA), EC 1.1.1.35
   (S)-3-Hydroxyhexanoyl-CoA + NAD+ => 3-Oxohexanoyl-CoA + H+ + NADH  (cytosol)
   Genes: WP_054004783.1

24. Acetyl-CoA C-acyltransferase (hexanoyl-CoA) (r), EC 2.3.1.9
   Acetyl-CoA + Hexanoyl-CoA (n-C6:0CoA) <=> 3-Oxooctanoyl-CoA + CoA  (cytosol)
   Genes: WP_054007639.1 or WP_054009019.1

25. 3-hydroxyacyl-CoA dehydrogenase (3-oxooctanoyl-CoA), EC 1.1.1.35
   3-Oxooctanoyl-CoA + H+ + NADH <=> (S)-3-Hydroxyoctanoyl-CoA + NAD+  (cytosol)
   Genes: WP_054004783.1 or WP_054005256.1 or WP_054008119.1

26. 3-hydroxyacyl-CoA dehydrogenase (3-oxooctanoyl-CoA), EC 1.1.1.35
   (S)-3-Hydroxyoctanoyl-CoA + NAD+ => 3-Oxooctanoyl-CoA + H+ + NADH  (cytosol)
   Genes: WP_054004783.1

27. Acetyl-CoA C-acyltransferase (octanoyl-CoA) (r), EC 2.3.1.9
   Acetyl-CoA + Octanoyl-CoA (n-C8:0CoA) <=> 3-Oxodecanoyl-CoA + CoA  (cytosol)
   Genes: WP_054007639.1 or WP_054009019.1

28. 3-hydroxyacyl-CoA dehydrogenase (3-oxodecanoyl-CoA), EC 1.1.1.35
   3-Oxodecanoyl-CoA + H+ + NADH <=> (S)-3-Hydroxydecanoyl-CoA + NAD+  (cytosol)
   Genes: WP_054004783.1 or WP_054005256.1 or WP_054008119.1

29. 3-hydroxyacyl-CoA dehydratase (3-hydroxydecanoyl-CoA), EC 4.2.1.74
   (S)-3-Hydroxydecanoyl-CoA <=> Trans-Dec-2-enoyl-CoA + H2O  (cytosol)
   Genes: WP_054004783.1 or WP_054005524.1 or WP_054006032.1

30. Acyl-CoA dehydrogenase (decanoyl-CoA), EC 1.3.99.3
   Decanoyl-CoA (n-C10:0CoA) + FAD <=> Trans-Dec-2-enoyl-CoA + FADH2  (cytosol)
   Genes: WP_054004619.1 or WP_054005254.1 or WP_054009016.1

31. 3-hydroxyacyl-CoA dehydrogenase (3-oxodecanoyl-CoA), EC 1.1.1.35
   (S)-3-Hydroxydecanoyl-CoA + NAD+ => 3-Oxodecanoyl-CoA + H+ + NADH  (cytosol)
   Genes: WP_054004783.1

32. Acetyl-CoA C-acyltransferase (decanoyl-CoA) (r), EC 2.3.1.9
   3-Oxododecanoyl-CoA + CoA => Acetyl-CoA + Decanoyl-CoA (n-C10:0CoA)  (cytosol)
   Genes: WP_054007639.1 or WP_054009019.1

33. Acetyl-CoA C-acyltransferase (dodecanoyl-CoA) (r), EC 2.3.1.9
   Acetyl-CoA + Dodecanoyl-CoA (n-C12:0CoA) <=> 3-Oxotetradecanoyl-CoA + CoA  (cytosol)
   Genes: WP_054007639.1 or WP_054009019.1

34. 3-hydroxyacyl-CoA dehydrogenase (3-oxotetradecanoyl-CoA), EC 1.1.1.35
   3-Oxotetradecanoyl-CoA + H+ + NADH <=> (S)-3-Hydroxytetradecanoyl-CoA + NAD+  (cytosol)
   Genes: WP_054004783.1 or WP_054005256.1 or WP_054008119.1

35. 3-hydroxyacyl-CoA dehydrogenase (3-oxotetradecanoyl-CoA), EC 1.1.1.35
   (S)-3-Hydroxytetradecanoyl-CoA + NAD+ => 3-Oxotetradecanoyl-CoA + H+ + NADH  (cytosol)
   Genes: WP_054004783.1

36. Acetyl-CoA C-acyltransferase (tetradecanoyl-CoA) (r), EC 2.3.1.9
   Acetyl-CoA + Tetradecanoyl-CoA (n-C14:0CoA) <=> 3-Oxohexadecanoyl-CoA + CoA  (cytosol)
   Genes: WP_054007639.1 or WP_054009019.1

37. 3-hydroxyacyl-CoA dehydrogenase (3-oxohexadecanoyl-CoA), EC 1.1.1.35
   3-Oxohexadecanoyl-CoA + H+ + NADH <=> (S)-3-Hydroxyhexadecanoyl-CoA + NAD+  (cytosol)
   Genes: WP_054004783.1 or WP_054005256.1 or WP_054008119.1

38. 3-hydroxyacyl-CoA dehydrogenase (3-oxohexadecanoyl-CoA), EC 1.1.1.35
   (S)-3-Hydroxyhexadecanoyl-CoA + NAD+ => 3-Oxohexadecanoyl-CoA + H+ + NADH  (cytosol)
   Genes: WP_054004783.1

39. Acetyl-CoA acyltransferase (hexadecanoyl-CoA), (r)
   3-Oxooctadecanoyl-CoA + CoA <=> Acetyl-CoA + Palmitoyl-CoA (n-C16:0CoA)  (cytosol)
   Genes: WP_054009019.1

40. Acetyl-CoA carboxylase, EC 6.4.1.2
   Acetyl-CoA + ATP + Bicarbonate => ADP + H+ + Malonyl-CoA + Phosphate  (cytosol)
   Genes: WP_054004755.1 and WP_054004917.1 and WP_054008179.1 and WP_054009032.1

41. Malonyl-CoA-ACP transacylase, EC 2.3.1.86
   Acyl carrier protein + Malonyl-CoA <=> CoA + Malonyl-[acyl-carrier protein]  (cytosol)
   Genes: WP_054008605.1 or WP_054008727.1 or (WP_054008607.1 and WP_054008727.1)

42. Fatty acid biosynthesis (n-C12:0)
   Acetoacetyl-ACP + 14 H+ + 4 Malonyl-[acyl-carrier protein] + 10 NADPH => 4 Acyl carrier protein + 4 CO2 + Dodecanoyl-ACP (n-C12:0ACP) + 5 H2O + 10 NADP+  (cytosol)
   Genes: (WP_054004576.1 and WP_054005754.1 and WP_054008043.1 and WP_054008606.1) or (WP_054004576.1 and WP_054008043.1 and WP_054008606.1 and WP_054008609.1) or (WP_054005754.1 and WP_054005755.1 and WP_054008043.1 and WP_054008606.1) or (WP_054005755.1 and WP_054008043.1 and WP_054008606.1 and WP_054008609.1)

43. Acetyl-CoA ACP transacylase, EC 2.3.1.86
   Acyl carrier protein + Acetyl-CoA <=> Acetyl-ACP + CoA  (cytosol)
   Genes: WP_054005754.1 or WP_054006055.1 or WP_054008609.1 or (WP_054006055.1 and WP_054008607.1)

44. Beta-ketoacyl-ACP synthase, EC 2.3.1.86
   Acetyl-ACP + H+ + Malonyl-[acyl-carrier protein] => Acyl carrier protein + Acetoacetyl-ACP + CO2  (cytosol)
   Genes: WP_054005754.1 or WP_054005993.1 or WP_054006055.1 or WP_054008609.1

45. Fatty acid biosynthesis (n-C14:0)
   Acetoacetyl-ACP + 17 H+ + 5 Malonyl-[acyl-carrier protein] + 12 NADPH => 5 Acyl carrier protein + 5 CO2 + 6 H2O + Myristoyl-ACP (n-C14:0ACP) + 12 NADP+  (cytosol)
   Genes: (WP_054004576.1 and WP_054005754.1 and WP_054008043.1 and WP_054008606.1) or (WP_054004576.1 and WP_054008043.1 and WP_054008606.1 and WP_054008609.1) or (WP_054005754.1 and WP_054005755.1 and WP_054008043.1 and WP_054008606.1) or (WP_054005755.1 and WP_054008043.1 and WP_054008606.1 and WP_054008609.1)

46. Fatty acid biosynthesis (n-C14:1)
   Acetoacetyl-ACP + 16 H+ + 5 Malonyl-[acyl-carrier protein] + 11 NADPH => 5 Acyl carrier protein + 5 CO2 + 6 H2O + 11 NADP+ + Cis-tetradec-7-enoyl-[acyl-carrier protein] (n-C14:1)  (cytosol)
   Genes: WP_054004576.1 and WP_054005754.1 and WP_054005755.1 and WP_054008043.1 and WP_054008606.1

47. Fatty acid biosynthesis (n-C16:0)
   Acetoacetyl-ACP + 20 H+ + 6 Malonyl-[acyl-carrier protein] + 14 NADPH => 6 Acyl carrier protein + 6 CO2 + 7 H2O + 14 NADP+ + Palmitoyl-ACP (n-C16:0ACP)  (cytosol)
   Genes: (WP_054004576.1 and WP_054005754.1 and WP_054008043.1 and WP_054008606.1) or (WP_054004576.1 and WP_054008043.1 and WP_054008606.1 and WP_054008609.1) or (WP_054005754.1 and WP_054005755.1 and WP_054008043.1 and WP_054008606.1) or (WP_054005755.1 and WP_054008043.1 and WP_054008606.1 and WP_054008609.1)

48. Fatty acid biosynthesis (n-C16:1)
   Acetoacetyl-ACP + 19 H+ + 6 Malonyl-[acyl-carrier protein] + 13 NADPH => 6 Acyl carrier protein + 6 CO2 + 7 H2O + Cis-hexadec-9-enoyl-[acyl-carrier protein] (n-C16:1) + 13 NADP+  (cytosol)
   Genes: WP_054004576.1 and WP_054005754.1 and WP_054005755.1 and WP_054008043.1 and WP_054008606.1

49. Fatty acid biosynthesis (n-C18:1)
   Acetoacetyl-ACP + 22 H+ + 7 Malonyl-[acyl-carrier protein] + 15 NADPH => 7 Acyl carrier protein + 7 CO2 + 8 H2O + 15 NADP+ + Cis-octadec-11-enoyl-[acyl-carrier protein] (n-C18:1)  (cytosol)
   Genes: WP_054004576.1 and WP_054005754.1 and WP_054005755.1 and WP_054008043.1 and WP_054008606.1 and WP_054008609.1

50. 3-hydroxy-myristoyl-ACP synthesis
   Dodecanoyl-ACP (n-C12:0ACP) + 2 H+ + Malonyl-[acyl-carrier protein] + NADPH => (R)-3-Hydroxytetradecanoyl-[acyl-carrier protein] + Acyl carrier protein + CO2 + NADP+  (cytosol)
   Genes: (WP_054005754.1 and WP_054008606.1) or (WP_054008606.1 and WP_054008609.1)

51. Beta-ketoacyl-ACP synthase (2), EC 2.3.1.180
   Acetyl-CoA + H+ + Malonyl-[acyl-carrier protein] => Acetoacetyl-ACP + CO2 + CoA  (cytosol)
   Genes: WP_054006055.1 or WP_054008609.1

52. Malonyl-ACP decarboxylase, EC 4.1.1.87
   H+ + Malonyl-[acyl-carrier protein] => Acetyl-ACP + CO2  (cytosol)
   Genes: WP_054005754.1 or WP_054005993.1 or WP_054006055.1 or WP_054008609.1

53. 3-hydroxyacyl-CoA dehydrogenase (3-oxododecanoyl-CoA), EC 1.1.1.35
   3-Oxododecanoyl-CoA + H+ + NADH <=> (S)-3-Hydroxydodecanoyl-CoA + NAD+  (cytosol)
   Genes: WP_054004783.1 or WP_054005256.1 or WP_054008119.1

54. 3-hydroxyacyl-CoA dehydrogenase (3-oxododecanoyl-CoA), EC 1.1.1.35
   (S)-3-Hydroxydodecanoyl-CoA + NAD+ => 3-Oxododecanoyl-CoA + H+ + NADH  (cytosol)
   Genes: WP_054004783.1

55. 3-hydroxyacyl-CoA dehydrogenase (3-oxooctadecanoyl-CoA), peroxisomal, EC 1.1.1.35
   3-Oxooctadecanoyl-CoA + H+ + NADH <=> (S)-3-Hydroxyoctadecanoyl-CoA + NAD+  (cytosol)
   Genes: WP_054004783.1 or WP_054005256.1 or WP_054008119.1

56. 3-hydroxyacyl-CoA dehydrogenase (3-oxooctadecanoyl-CoA), EC 1.1.1.35
   (S)-3-Hydroxyoctadecanoyl-CoA + NAD+ => 3-Oxooctadecanoyl-CoA + H+ + NADH  (cytosol)
   Genes: WP_054004783.1

Genes: WP_054006630.1, WP_054007639.1, WP_054008542.1, WP_054008993.1, WP_054009019.1, WP_054004755.1, WP_054004917.1, WP_054008179.1, WP_054009032.1, WP_054004619.1, WP_054005254.1, WP_054008128.1, WP_054009016.1, WP_054005754.1, WP_054006055.1, WP_054008609.1, WP_054008607.1, WP_054004576.1, WP_054008043.1, WP_054008606.1, WP_054005755.1, WP_054006032.1, WP_054004783.1, WP_054005524.1, WP_054005256.1, WP_054008119.1, WP_054005993.1, WP_054008605.1, WP_054008727.1